tRNA modification in Entomobacter blattae G55GP

Genome GCF_014672835.1 (Alphaproteobacteria); 33 of 67 orthologous groups present.

- DusA, tRNA-dihydrouridine synthase (COG0042; EC 1.3.1.91): JGUZn3_RS08860 (WP_203413181.1, 383 aa)
  (1) 5,6-dihydrouridine(20) in tRNA + NADP(+) = uridine(20) in tRNA + NADPH + H(+). (2) 5,6-dihydrouridine(20) in tRNA + NAD(+) = uridine(20) in tRNA + NADH + H(+)
- MiaA, tRNA A37 N6-isopentenylltransferase MiaA (COG0324; EC 2.5.1.75): JGUZn3_RS05735 (WP_203414835.1, 320 aa)
  adenosine(37) in tRNA + dimethylallyl diphosphate = N(6)-dimethylallyladenosine(37) in tRNA + diphosphate
- MiaB, tRNA A37 methylthiotransferase MiaB (COG0621; EC 2.8.4.3): JGUZn3_RS03285 (WP_203414305.1, 432 aa), JGUZn3_RS09365 (WP_203413269.1, 456 aa)
  N(6)-dimethylallyladenosine(37) in tRNA + (sulfur carrier)-SH + AH2 + 2 S-adenosyl-L-methionine = 2-methylsulfanyl-N(6)-dimethylallyladenosine(37) in tRNA + (sulfur carrier)-H + 5'-deoxyadenosine + L-methionine + A + S-adenosyl-L-homocysteine + 2 H(+)
- TsaB, tRNA A37 threonylcarbamoyladenosine modification protein TsaB (COG1214): JGUZn3_RS01270 (WP_203413983.1, 265 aa)
- TsaC, tRNA A37 threonylcarbamoyladenosine synthetase subunit TsaC/SUA5/YrdC (COG0009; EC 2.7.7.87): JGUZn3_RS12160 (WP_238996832.1, 346 aa)
  L-threonine + hydrogencarbonate + ATP = L-threonylcarbamoyladenylate + diphosphate + H2O
- TsaD, tRNA A37 threonylcarbamoyltransferase TsaD (COG0533; EC 2.3.1.234): JGUZn3_RS06485 (WP_203414846.1, 362 aa)
  L-threonylcarbamoyladenylate + adenosine(37) in tRNA = N(6)-L-threonylcarbamoyladenosine(37) in tRNA + AMP + H(+)
- TsaE, tRNA A37 threonylcarbamoyladenosine biosynthesis protein TsaE (COG0802): JGUZn3_RS02985 (WP_203414253.1, 206 aa)
- TrmB, tRNA G46 N7-methylase TrmB (COG0220; EC 2.1.1.33): JGUZn3_RS02745 (WP_203414762.1, 249 aa)
  guanosine(46) in tRNA + S-adenosyl-L-methionine = N(7)-methylguanosine(46) in tRNA + S-adenosyl-L-homocysteine
- TrmD, tRNA G37 N-methylase TrmD (COG0336; EC 2.1.1.228): JGUZn3_RS08185 (WP_203413065.1, 233 aa)
  guanosine(37) in tRNA + S-adenosyl-L-methionine = N(1)-methylguanosine(37) in tRNA + S-adenosyl-L-homocysteine + H(+)
- MnmA, tRNA U34 2-thiouridine synthase MnmA/TrmU, contains the PP-loop ATPase domain (COG0482; EC 2.8.1.13): JGUZn3_RS04495 (WP_203414492.1, 376 aa)
  S-sulfanyl-L-cysteinyl-[protein] + uridine(34) in tRNA + AH2 + ATP = 2-thiouridine(34) in tRNA + L-cysteinyl-[protein] + A + AMP + diphosphate + H(+)
- MnmE, tRNA U34 5-carboxymethylaminomethyl modifying GTPase MnmE/TrmE (COG0486): JGUZn3_RS02435 (WP_275402851.1, 437 aa)
- MnmG, tRNA U34 5-carboxymethylaminomethyl modifying enzyme MnmG/GidA (COG0445): JGUZn3_RS02430 (WP_238996868.1, 635 aa)
- PcnB, tRNA nucleotidyltransferase/poly(A) polymerase (COG0617; EC 2.7.7.72): JGUZn3_RS00085 (WP_238996835.1, 490 aa)
  a tRNA precursor + 2 CTP + ATP = a tRNA with a 3' CCA end + 3 diphosphate
- QueA, S-adenosylmethionine:tRNA-ribosyltransferase-isomerase (queuine synthetase) (COG0809; EC 2.4.99.17): JGUZn3_RS04970 (WP_238996906.1, 460 aa)
  7-aminomethyl-7-carbaguanosine(34) in tRNA + S-adenosyl-L-methionine = epoxyqueuosine(34) in tRNA + adenine + L-methionine + 2 H(+)
- QueC, 7-cyano-7-deazaguanine synthase (queuosine biosynthesis) (COG0603; EC 6.3.4.20): JGUZn3_RS03910 (WP_203414407.1, 247 aa)
  7-carboxy-7-carbaguanine + NH4(+) + 2 ATP = 7-cyano-7-carbaguanine + 2 AMP + 2 diphosphate + 2 H(+)
- QueD, 6-pyruvoyl-tetrahydropterin synthase (COG0720; EC 4.1.2.50): JGUZn3_RS03915 (WP_203414408.1, 179 aa)
  7,8-dihydroneopterin 3'-triphosphate + H2O = 6-carboxy-5,6,7,8-tetrahydropterin + triphosphate + acetaldehyde + 2 H(+)
- QueE, 7-carboxy-7-deazaguanine synthase NrdG/QueE (COG0602; EC:4.3.99.3): JGUZn3_RS03905 (WP_203414406.1, 215 aa)
  6-carboxy-5,6,7,8-tetrahydropterin + H(+) = 7-carboxy-7-carbaguanine + NH4(+)
- QueFC, NADPH-dependent 7-cyano-7-deazaguanine reductase QueF, C-terminal domain (COG0780; EC 1.7.1.13): JGUZn3_RS02915 (WP_203414243.1, 155 aa)
  7-aminomethyl-7-carbaguanine + 2 NADP(+) = 7-cyano-7-carbaguanine + 2 NADPH + 3 H(+)
- SpoU, tRNA G18 (ribose-2'-O)-methylase SpoU (COG0566; EC 2.1.1.34): JGUZn3_RS04655 (WP_203414515.1, 305 aa)
  guanosine(18) in tRNA + S-adenosyl-L-methionine = 2'-O-methylguanosine(18) in tRNA + S-adenosyl-L-homocysteine + H(+)
- TadA, tRNA(Arg) A34 adenosine deaminase TadA (COG0590; EC 3.5.4.33): JGUZn3_RS02350 (WP_203414752.1, 145 aa)
  adenosine(34) in tRNA + H2O + H(+) = inosine(34) in tRNA + NH4(+)
- RluF, tRNA(Tyr)-35 pseudouridylate synthase RluF (COG1187): JGUZn3_RS02360 (WP_203414156.1, 248 aa)
- TilS, tRNA(Ile)-lysidine synthase TilS/MesJ or tRNA-C32 2-thiocytidine synthase TtcA (COG0037; EC 6.3.4.19;EC 2.8.1.-): JGUZn3_RS09235 (WP_203413244.1, 439 aa)
  cytidine(34) in tRNA(Ile2) + L-lysine + ATP = lysidine(34) in tRNA(Ile2) + AMP + diphosphate + H(+)
- Trm4, tRNA-C34 or C48 C5-methylase Trm4/Trm9 (COG0144; EC:2.1.1.229;EC 2.1.1.-): JGUZn3_RS04415 (WP_203414481.1, 506 aa), JGUZn3_RS07420 (WP_203412929.1, 443 aa)
  5-(carboxymethyl)uridine(34) in tRNA + S-adenosyl-L-methionine = 5-(2-methoxy-2-oxoethyl)uridine(34) in tRNA + S-adenosyl-L-homocysteine
- Trm7, tRNA-C32/G34 (ribose-2'-O)-methylase Trm7 (COG0293; EC 2.1.1.205): JGUZn3_RS07410 (WP_238996781.1, 237 aa)
  cytidine(32)/guanosine(34) in tRNA + 2 S-adenosyl-L-methionine = 2'-O-methylcytidine(32)/2'-O-methylguanosine(34) in tRNA + 2 S-adenosyl-L-homocysteine + 2 H(+)
- TrmA, tRNA/tmRNA/rRNA uracil-C5-methylase, TrmA/RlmC/RlmD family (COG2265; EC 2.1.1.35;EC 2.1.1.189;EC 2.1.1.190): JGUZn3_RS08345 (WP_203413091.1, 429 aa)
  uridine(54) in tRNA + S-adenosyl-L-methionine = 5-methyluridine(54) in tRNA + S-adenosyl-L-homocysteine + H(+); uridine(747) in 23S rRNA + S-adenosyl-L-methionine = 5-methyluridine(747) in 23S rRNA + S-adenosyl-L-homocysteine + H(+); uridine(1939) in 23S rRNA + S-adenosyl-L-methionine = 5-methyluridine(1939) in 23S rRNA + S-adenosyl-L-homocysteine + H(+)
- TrmJ, tRNA-C32,U32 (ribose-2'-O)-methylase TrmJ or a related methyltransferase (COG0565; EC 2.1.1.200): JGUZn3_RS07350 (WP_203412918.1, 256 aa)
  (1) cytidine(32) in tRNA + S-adenosyl-L-methionine = 2'-O-methylcytidine(32) in tRNA + S-adenosyl-L-homocysteine + H(+). (2) uridine(32) in tRNA + S-adenosyl-L-methionine = 2'-O-methyluridine(32) in tRNA + S-adenosyl-L-homocysteine + H(+)
- Dcm, tRNA-C38 C5-methylase DNMT2/TRDMT1 (COG0270; EC 2.1.1.204): JGUZn3_RS10065 (WP_203413381.1, 288 aa), JGUZn3_RS10415 (WP_203413446.1, 287 aa)
  cytidine(38) in tRNA + S-adenosyl-L-methionine = 5-methylcytidine(38) in tRNA + S-adenosyl-L-homocysteine + H(+)
- CmoB, tRNA-U34 carboxymethyltransferase CmoB (COG0500; EC 2.5.1.-): JGUZn3_RS05870 (WP_203414707.1, 203 aa)
- CmoM, tRNA-U34 5-carboxymethoxyuridine methylase CmoM (COG2227; EC:2.1.1.-): JGUZn3_RS01850 (WP_203414068.1, 413 aa), JGUZn3_RS09715 (WP_203413324.1, 252 aa)
- TapT, tRNA-U47 aminocarboxypropyltransferase TapT (COG1187; EC:2.5.1.25): JGUZn3_RS02360 (WP_203414156.1, 248 aa)
  a uridine in tRNA + S-adenosyl-L-methionine = a 3-[(3S)-3-amino-3-carboxypropyl]uridine in tRNA + S-methyl-5'-thioadenosine + H(+)
- TrmN6, tRNA1(Val) A37 N6-methylase TrmN6 (COG4123; EC 2.1.1.223): JGUZn3_RS00465 (WP_203413850.1, 261 aa)
  adenosine(37) in tRNA1(Val) + S-adenosyl-L-methionine = N(6)-methyladenosine(37) in tRNA1(Val) + S-adenosyl-L-homocysteine + H(+)
- TruA, tRNA-U38,U39,U40 pseudouridine synthase TruA (COG0101; EC 5.4.99.12): JGUZn3_RS07925 (WP_203413019.1, 274 aa)
  uridine(38/39/40) in tRNA = pseudouridine(38/39/40) in tRNA
- TruB, tRNA-U55 pseudouridine synthase TruB (COG0130; EC 5.4.99.25): JGUZn3_RS02220 (WP_203414131.1, 305 aa)
  uridine(55) in tRNA = pseudouridine(55) in tRNA
Not found in this genome: MiaE (COG4445), TcdA (COG1179), Bud32 (COG3642), Pcc1 (COG2892), Trm11 (COG1041), MnmC (COG4121), QueG (COG1600), CCA1 (COG1746), Cgi121 (COG1617), Gcd14 (COG2519), Pus10 (COG1258), SEN2 (COG1676), SelU (COG2603), Tan1 (COG1818), Tgt (COG0343), Thg1 (COG4021), TiaS (COG1571), TmcA (COG1444), TmcAL (COG1323), Trl1 (COG5324), Trm5 (COG2520), TrmFO (COG1206), TrmK (COG2384), TrmL (COG0219), TrmO (COG1720), TrmR (COG4122), TrmY (COG1901), Trm1 (COG1867), Trm10 (COG2419), Trm14 (COG0116), TruD (COG0585), Tyw1 (COG0731), Tyw3 (COG1590),  (COG2117)
